Organism: Mannheimia pernigra. Proteins placed by automatic annotation (unreviewed entries).

Sub-pathway: lipid IV(A) from (3R)-3-hydroxytetradecanoyl-[acyl-carrier-protein] and UDP-N-acetyl-alpha-D-glucosamine
Step 1 of 6: acyl-[acyl-carrier-protein]--UDP-N-acetylglucosamine O-acyltransferase (EC 2.3.1.129). Genes: lpxA (HV559_06425, A0A7D5IAF0)
  a (3R)-hydroxyacyl-[ACP] + UDP-N-acetyl-alpha-D-glucosamine = a UDP-3-O-[(3R)-3-hydroxyacyl]-N-acetyl-alpha-D-glucosamine + holo-[ACP] [RHEA:67812]
Step 2 of 6: UDP-3-O-acyl-N-acetylglucosamine deacetylase (EC 3.5.1.108). Genes: lpxC (HV559_04155, A0A7D5HW47)
  a UDP-3-O-[(3R)-3-hydroxyacyl]-N-acetyl-alpha-D-glucosamine + H2O = a UDP-3-O-[(3R)-3-hydroxyacyl]-alpha-D-glucosamine + acetate [RHEA:67816]
Step 4 of 6: UDP-2,3-diacylglucosamine diphosphatase (EC 3.6.1.54). Genes: lpxH (HV559_03285, A0A7D5DW11)
  UDP-2-N,3-O-bis[(3R)-3-hydroxytetradecanoyl]-alpha-D-glucosamine + H2O = 2-N,3-O-bis[(3R)-3-hydroxytetradecanoyl]-alpha-D-glucosaminyl 1-phosphate + UMP + 2 H(+) [RHEA:25213]
Step 6 of 6: tetraacyldisaccharide 4'-kinase (EC 2.7.1.130). Genes: lpxK (HV559_04910, A0A7D5HQB8)
  a lipid A disaccharide + ATP = a lipid IVA + ADP + H(+) [RHEA:67840]

Pathway: lipid IV(A) biosynthesis (glycolipid biosynthesis) in Mannheimia pernigra.
